CTP biosynthesis via salvage pathway in Moheibacter sediminis

Class: Pyrimidine metabolism. Proteins placed by automatic annotation (unreviewed entries).

Sub-pathway: CTP from cytidine
Step 1 of 3: uridine/cytidine kinase (EC 2.7.1.48). Genes: SAMN06296427_11011 (A0A1W2CFA9)
  uridine + ATP = UMP + ADP + H(+) [RHEA:16825]
  cytidine + ATP = CMP + ADP + H(+) [RHEA:24674]
